One subsystem of Solanum_lycopersicum_SEED_model (samseaver/Plant_Metabolomics_Chapter), a genome-scale metabolic model of Solanum lycopersicum: 22 reactions and 12 genes.
The model file names no subsystems; reactions are grouped by the subsystem or pathway that their identifiers have in BiGG, VMH, KEGG or MetaCyc, so a group may be only a fragment of its pathway.

- H2O + NAD → AMP + 2 H+ + Nicotinamide ribonucleotide in the cytosol_0. NAD+ phosphohydrolase (EC 3.6.1.22, 3.6.1.9), encoded by Solyc06g075080.2.1.
- ATP + Nicotinamide ribonucleotide ⇌ NAD + PPi in the cytosol_0. ATP:nicotinamide-nucleotide adenylyltransferase (EC 2.7.7.1, 2.7.7.18), encoded by unknown gene.
- H2O + Nicotinamide ribonucleotide → H+ + ribose-5-phosphate + Nicotinamide in the cytosol_0. Nicotinamide D-ribonucleotide phosphoribohydrolase (EC 3.2.2.14, 3.2.2.6), encoded by unknown gene.
- H2O + Nicotinamide → NH3 + Niacin in the cytosol_0. Nicotinamide amidohydrolase (EC 3.5.1.19, 3.5.1.4), encoded by Solyc01g007920.2.1 or Solyc03g120540.2.1.
- S-Adenosyl-L-methionine + Niacin ⇌ S-Adenosyl-homocysteine + Gynesine in the cytosol_0. S-Adenosyl-L-methionine:nicotinate N-methyltransferase (EC 2.1.1.7), encoded by unknown gene.
- PRPP + Niacin → PPi + Nicotinate ribonucleotide in the cytosol_0. Nicotinate D ribonucleotide diphosphate phosphoribosyltransferase (EC 2.4.2.11), encoded by Solyc03g044430.2.1 or Solyc02g093290.2.1.
- ATP + Nicotinate ribonucleotide ⇌ PPi + Deamido-NAD in the cytosol_0. ATP:nicotinamide-nucleotide adenylyltransferase (EC 2.7.7.1, 2.7.7.18), encoded by unknown gene.
- ATP + NH3 + Deamido-NAD → NAD + PPi + AMP + 2 H+ in the cytosol_0. deamido NAD plus ammonia ligase AMP forming (EC 6.3.1.5, 6.3.5.1), encoded by Solyc08g082830.2.1.
- H2O + Nicotinamide ribonucleotide ⇌ Phosphate + N-Ribosylnicotinamide in the cytosol_0. Nicotinamide ribonucleotide phosphohydrolase (EC 3.1.3.5), encoded by Solyc06g062750.2.1 or Solyc03g121730.2.1.
- ATP + N-Ribosylnicotinamide → ADP + H+ + Nicotinamide ribonucleotide in the cytosol_0. ATP:N-ribosylnicotinamide 5'-phosphotransferase (EC 2.7.1.22), encoded by unknown gene.
- H2O + NAD → AMP + 2 H+ + Nicotinamide ribonucleotide in the stroma_0. NAD+ phosphohydrolase (EC 3.6.1.22, 3.6.1.9), encoded by Solyc06g075080.2.1.
- ATP + NAD → NADP + ADP + H+ in the cytosol_0. ATP:NAD+ 2'-phosphotransferase (EC 2.7.1.23), encoded by Solyc01g008560.2.1.
- ATP + NAD → NADP + ADP + H+ in the stroma_0. ATP:NAD+ 2'-phosphotransferase (EC 2.7.1.23), encoded by Solyc01g008560.2.1.
- NAD + NADPH ⇌ NADH + NADP in the cytosol_0. NADPH:NAD+ oxidoreductase (B-specific) (EC 1.6.1.1, 1.6.1.2, 1.6.1.3), encoded by unknown gene.
- H2O + NADP ⇌ NAD + Phosphate in the cytosol_0. NADP plus 2 phosphohydrolase (EC 3.1.3.-, 3.1.3.2), encoded by unknown gene.
- O2 + L-Aspartate → H2O2 + H+ + Iminoaspartate in the cytosol_0. L aspartate oxygen oxidoreductase (EC 1.4.3.16), encoded by Solyc12g014530.1.1.
- 2 H2O + Phosphate + Quinolinate ⇌ Glycerone-phosphate + Iminoaspartate in the cytosol_0. glycerone phosphate iminosuccinate alkyltransferase cyclizing (EC 2.5.1.72), encoded by Solyc03g112060.2.1.
- O2 + L-Aspartate → H2O2 + H+ + Iminoaspartate in the stroma_0. L aspartate oxygen oxidoreductase d0 (EC 1.4.3.16), encoded by Solyc12g014530.1.1.
- 2 H2O + Phosphate + Quinolinate ⇌ Glycerone-phosphate + Iminoaspartate in the stroma_0. glycerone phosphate iminosuccinate alkyltransferase cyclizing d0 (EC 2.5.1.72), encoded by Solyc03g112060.2.1.
- ATP + Nicotinate D-ribonucleoside → ADP + H+ + Nicotinate ribonucleotide in the cytosol_0. ATP beta D ribosylnicotinate 5 phosphotransferase (EC 2.7.1.173, 2.7.1.22), encoded by unknown gene.
- H+ + PRPP + Quinolinate → CO2 + PPi + Nicotinate ribonucleotide in the cytosol_0. Nicotinate nucleotide pyrophosphate phosphoribosyltransferase carboxylating (EC 2.4.2.19), encoded by Solyc05g008180.2.1.
- H+ + PRPP + Quinolinate → CO2 + PPi + Nicotinate ribonucleotide in the stroma_0. Nicotinate nucleotide pyrophosphate phosphoribosyltransferase carboxylating d0 (EC 2.4.2.19), encoded by Solyc05g008180.2.1.

Subsystem: Nicotinate and nicotinamide metabolism